Organism: Chlamydomonas reinhardtii
Source: MapMan bin assignment (MapMan 3, JGI v5.5)

Subgroup 1 (1):
CHLRE_06g302750v5

MapMan bin: development > unspecified;signalling > receptor kinases > misc;protein > postranslational modification > kinase;protein
Parent bin: development > unspecified;signalling > receptor kinases > misc;protein > postranslational modification
Child terms with annotated genes: development > unspecified;signalling > receptor kinases > misc;protein > postranslational modification > kinase;protein > postranslational modification (1)
